Phytohormone action > auxin > perception and signal transduction > transcriptional co-repressor (TPL/TPR)
Cardamine hirsuta, MapMan bin assignment (PLAZA 5.0)

Identifier: 11.2.2.3
Parent bin: Phytohormone action > auxin > perception and signal transduction

Genes assigned to this bin (6):
CARHR290700, CARHR092090, CARHR186480, CARHR016240, CARHR074010, CARHR090990
